ammonia assimilation cycle I

Organism: Solanum tuberosum
Source: PotatoCyc table of 20230103 (computationally predicted pathway/genome database)

Reaction steps:
[L-glutamine biosynthesis I]
1. ammonium + L-glutamate + ATP => H+ + L-glutamine + ADP + phosphate (EC 6.3.1.2; GLUTAMINESYN-RXN)
   enzyme: glutamine synthetase, encoded by Soltu.DM.01G016270, Soltu.DM.01G016430, Soltu.DM.01G023770, Soltu.DM.04G008860, Soltu.DM.05G020950, Soltu.DM.06G006120, Soltu.DM.09G021790, Soltu.DM.09G021950, Soltu.DM.10G024540, Soltu.DM.10G024550, Soltu.DM.10G024850, Soltu.DM.11G001770, Soltu.DM.12G011630
[L-glutamate biosynthesis IV]
2. L-glutamine + 2-oxoglutarate + NADH + H+ => 2 L-glutamate + NAD+ (EC 1.4.1.14; GLUTAMATE-SYNTHASE-NADH-RXN)
   enzyme: glutamate synthase, encoded by Soltu.DM.03G022630

Genes (14): Soltu.DM.01G016270, Soltu.DM.01G016430, Soltu.DM.01G023770, Soltu.DM.04G008860, Soltu.DM.05G020950, Soltu.DM.06G006120, Soltu.DM.09G021790, Soltu.DM.09G021950, Soltu.DM.10G024540, Soltu.DM.10G024550, Soltu.DM.10G024850, Soltu.DM.11G001770, Soltu.DM.12G011630, Soltu.DM.03G022630

Identifier: PWY-6963
Synonyms: GS/GOGAT pathway
Pathway class: Ammonia Assimilation
Part of: superpathway of ammonia assimilation (plants)
Sub-pathways: L-glutamine biosynthesis I; L-glutamate biosynthesis IV
Evidence in the reference record: computational

Summary (from the reference record of this pathway):
The primary nitrogen assimilation routes in photosynthetic eukaryotes and prokaryotes are nitrogen fixation, nitrate assimilation, and ammonia assimilation. Ammonia is liberated by photorespiration, protein and amino acid metabolism, and the breakdown of nitrogen transport compounds. The rate of ammonia generation during photorespiration is about 10 times the rate of nitrate assimilation. The ammonia released from photorespiration is immediately re-assimilated via the ammonia assimilation cycle. The net result of this cycle is the conversion of one molecule of ammonia to one molecule of glutamate at the expense of one ATP molecule. The pathway includes two steps catalyzed by glutamine synthetase (GS) and glutamate synthase (also known as glutamine oxoglutarate aminotansferase or GOGAT), and thus is often referred to as the GS/GOGAT pathway. Two types of GOGAT are known in photosynthetic organisms - NADH-dependent, and ferredoxin-dependent. NADH-GOGAT is found in the nucleus of vascular plants, fungi, and diatoms. The ferredoxin-dependent enzyme is only found in Cyanobacteria and photosynthetic eukaryotes (see ammonia assimilation cycle II). An NADPH-dependent version of GOGAT is found in non-photosynthetic bacteria and archaea (see ammonia assimilation cycle III).
